UMP biosynthesis via salvage pathway in Rodentibacter rarus

Class: Pyrimidine metabolism. Proteins placed by automatic annotation (unreviewed entries).

Sub-pathway: UMP from uridine
Step 1 of 1: uridine/cytidine kinase (EC 2.7.1.48). Genes: udk (BKK50_10915, A0A1V3IEM3)
  cytidine + ATP = CMP + ADP + H(+) [RHEA:24674]
  uridine + ATP = UMP + ADP + H(+) [RHEA:16825]

Sub-pathway: uracil from uridine (phosphorylase route)
Step 1 of 1: uridine phosphorylase (EC 2.4.2.3); pyrimidine-nucleoside phosphorylase (EC 2.4.2.2). Genes: BKK50_01675 (A0A1V3IQW8)
  uridine + phosphate = alpha-D-ribose 1-phosphate + uracil [RHEA:24388]

Sub-pathway: UMP from uracil
Step 1 of 1: uracil phosphoribosyltransferase (EC 2.4.2.9). Genes: upp (BKK50_10850, A0A1V3IG11)
  UMP + diphosphate = 5-phospho-alpha-D-ribose 1-diphosphate + uracil [RHEA:13017]
